Coenzyme metabolism > iron-sulfur cluster assembly machinery > cytosolic CIA system > transfer phase > carrier protein (CIA2/AE7)
Carica papaya, MapMan bin assignment (PLAZA 5.0)

Identifier: 7.11.3.2.2
Parent bin: Coenzyme metabolism > iron-sulfur cluster assembly machinery > cytosolic CIA system > transfer phase

Genes assigned to this bin (1):
- Cpa.g.sc49.70
